One subsystem of AGORA2 Clostridium isatidis DSM 15098, a genome-scale metabolic model of Clostridium isatidis DSM 15098, version 2.01: 6 reactions and 3 genes.

1. 4-Hydroxy-L-threonine synthase, EC 4.2.3.1
   H2O + O-Phospho-4-hydroxy-L-threonine => 4-Hydroxy-L-threonine + phosphate  (cytosol)
   Genes: Clostridium_isatidis_DSM_15098__.RAST.CDS.96

2. Erythrose 4-phosphate dehydrogenase, EC 1.2.1.72
   D-Erythrose 4-phosphate + H2O + NAD+ <=> 4-Phospho-D-erythronate + 2 H+ + NADH  (cytosol)
   Genes: Clostridium_isatidis_DSM_15098__.RAST.CDS.1613

3. Pyridoxine biosynthesis glutamine amidotransferase, EC 2.4.2.-
   Glyceraldehyde 3-phosphate + L-glutamine + D-ribulose 5-phosphate(2-) => L-glutamate + 3 H2O + H+ + phosphate + Pyridoxal 5-phosphate  (cytosol)

4. Pyridoxamine Kinase, EC 2.7.1.35
   ATP + Pyridoxamine => ADP + H+ + Pyridoxamine 5-phosphate  (cytosol)
   Genes: Clostridium_isatidis_DSM_15098__.RAST.CDS.667

5. Pyridoxal Kinase, EC 2.7.1.35
   ATP + Pyridoxal => ADP + H+ + Pyridoxal 5-phosphate  (cytosol)
   Genes: Clostridium_isatidis_DSM_15098__.RAST.CDS.667

6. Pyridoxine Kinase, EC 2.7.1.35
   ATP + Pyridoxine => ADP + H+ + Pyridoxine 5-phosphate  (cytosol)
   Genes: Clostridium_isatidis_DSM_15098__.RAST.CDS.667

Subsystem: Vitamin B6 metabolism